Target: A6HNI6
Organism: Rattus norvegicus (translated from human by orthology)
Identifier: A6HNI6

Regulation collected from pathway and interaction resources:
1. A0A0G2JSI8 regulates transcription of A6HNI6 [HTRIdb; PMID 20610535]